MapMan bin: Phytohormone action > abscisic acid > biosynthesis > xanthoxin oxidase molybdopterin sulfurase (ABA3)
Species: Lolium perenne
Database: MapMan bin assignment (PLAZA 5.0)
Identifier: 11.1.1.6
Parent bin: Phytohormone action > abscisic acid > biosynthesis

Genes assigned to this bin (1):
- V3.Lp_chr4_0G19296
